A KEGG organism pathway
Organism: Bradyrhizobium icense (Prokaryotes > Bacteria > Alphaproteobacteria > Bradyrhizobium)
Projected from a reference pathway through KEGG orthologs, so not all of it need apply to this organism.

Reaction sequence 1 (genes listed for only part of it)
1) Sulfur-carrier protein => Adenylyl-[sulfur-carrier protein]. Reaction R07459. No gene is listed for this step.
2) Adenylyl-[sulfur-carrier protein] => Thiocarboxy-[sulfur-carrier protein]. Reaction R07461. No gene is listed for this step.
3) New starting compound: Glycine => Iminoglycine. Glycine + Oxygen <=> Iminoglycine + Hydrogen peroxide (R07463, EC 1.4.3.19). Catalysed by glycine oxidase: LMTR13_31780.
4) 1-Deoxy-D-xylulose 5-phosphate + Iminoglycine + Thiocarboxy-[sulfur-carrier protein] => 2-[(2R,5Z)-2-Carboxy-4-methylthiazol-5(2H)-ylidene]ethyl phosphate. 1-Deoxy-D-xylulose 5-phosphate + Iminoglycine + Thiocarboxy-[sulfur-carrier protein] <=> 2-[(2R,5Z)-2-Carboxy-4-methylthiazol-5(2H)-ylidene]ethyl phosphate + Sulfur-carrier protein + 2 H2O (R10247, EC 2.8.1.10). Catalysed by thiazole synthase: LMTR13_31790.
5) 2-[(2R,5Z)-2-Carboxy-4-methylthiazol-5(2H)-ylidene]ethyl phosphate => 2-(2-Carboxy-4-methylthiazol-5-yl)ethyl phosphate. Reaction R09977. No gene is listed for this step.
6) New starting compound: Aminoimidazole ribotide => 4-Amino-2-methyl-5-(phosphooxymethyl)pyrimidine. Aminoimidazole ribotide + S-Adenosyl-L-methionine <=> 4-Amino-2-methyl-5-(phosphooxymethyl)pyrimidine + 5'-Deoxyadenosine + L-Methionine + Formate + CO (R03472, EC 4.1.99.17). Catalysed by phosphomethylpyrimidine synthase: LMTR13_31800.
7) 4-Amino-2-methyl-5-(phosphooxymethyl)pyrimidine => 4-Amino-5-hydroxymethyl-2-methylpyrimidine diphosphate. ATP + 4-Amino-2-methyl-5-(phosphooxymethyl)pyrimidine <=> ADP + 4-Amino-5-hydroxymethyl-2-methylpyrimidine diphosphate (R04509, EC 2.7.4.7). Catalysed by hydroxymethylpyrimidine/phosphomethylpyrimidine kinase: LMTR13_28170.
8) 4-Amino-5-hydroxymethyl-2-methylpyrimidine diphosphate + 2-(2-Carboxy-4-methylthiazol-5-yl)ethyl phosphate => Thiamin monophosphate. 4-Amino-5-hydroxymethyl-2-methylpyrimidine diphosphate + 2-(2-Carboxy-4-methylthiazol-5-yl)ethyl phosphate <=> Thiamin monophosphate + Diphosphate + CO2 (R10712, EC 2.5.1.3). Catalysed by thiamine-phosphate pyrophosphorylase: LMTR13_03825, LMTR13_31795.
9) Thiamin monophosphate => Thiamin diphosphate. ATP + Thiamin monophosphate <=> ADP + Thiamin diphosphate (R00617, EC 2.7.4.16). Catalysed by thiamine-monophosphate kinase: LMTR13_18345.

Reaction sequence 2 (genes listed for only part of it)
1) 5-(2-Hydroxyethyl)-4-methylthiazole => 4-Methyl-5-(2-phosphooxyethyl)thiazole. Reaction R04448. No gene is listed for this step.
2) New starting compound: 4-Amino-5-hydroxymethyl-2-methylpyrimidine => 4-Amino-2-methyl-5-(phosphooxymethyl)pyrimidine. ATP + 4-Amino-5-hydroxymethyl-2-methylpyrimidine <=> ADP + 4-Amino-2-methyl-5-(phosphooxymethyl)pyrimidine (R03471, EC 2.7.1.49). Catalysed by hydroxymethylpyrimidine/phosphomethylpyrimidine kinase: LMTR13_28170.
3) 4-Amino-2-methyl-5-(phosphooxymethyl)pyrimidine => 4-Amino-5-hydroxymethyl-2-methylpyrimidine diphosphate. Reaction R04509 (LMTR13_28170), as in step 7 of reaction sequence 1.
4) 4-Amino-5-hydroxymethyl-2-methylpyrimidine diphosphate + 4-Methyl-5-(2-phosphooxyethyl)thiazole => Thiamin monophosphate. 4-Amino-5-hydroxymethyl-2-methylpyrimidine diphosphate + 4-Methyl-5-(2-phosphooxyethyl)thiazole <=> Diphosphate + Thiamin monophosphate (R03223, EC 2.5.1.3). Catalysed by thiamine-phosphate pyrophosphorylase: LMTR13_03825, LMTR13_31795.

Further reactions
  Thiamin monophosphate => Thiamine. Thiamin monophosphate + H2O <=> Thiamine + Orthophosphate (R02135, EC 3.1.3.1). Catalysed by alkaline phosphatase: LMTR13_38050.
  Thiamin diphosphate => Thiamin triphosphate. Thiamin diphosphate + ADP <=> Thiamin triphosphate + AMP (R11319, EC 2.7.4.3). Catalysed by adenylate kinase: LMTR13_16850.
  Thiamine => 4-Amino-5-hydroxymethyl-2-methylpyrimidine + 5-(2-Hydroxyethyl)-4-methylthiazole. Thiamine + H2O <=> 4-Amino-5-hydroxymethyl-2-methylpyrimidine + 5-(2-Hydroxyethyl)-4-methylthiazole + H+ (R02133, EC 3.5.99.2). Catalysed by thiaminase (transcriptional activator TenA): LMTR13_13825.
  4-Amino-5-aminomethyl-2-methylpyrimidine => 4-Amino-5-hydroxymethyl-2-methylpyrimidine. 4-Amino-5-aminomethyl-2-methylpyrimidine + H2O <=> 4-Amino-5-hydroxymethyl-2-methylpyrimidine + Ammonia (R09993, EC 3.5.99.2). Catalysed by thiaminase (transcriptional activator TenA): LMTR13_13825.
  D-Glyceraldehyde 3-phosphate + Pyruvate => 1-Deoxy-D-xylulose 5-phosphate. Pyruvate + D-Glyceraldehyde 3-phosphate <=> 1-Deoxy-D-xylulose 5-phosphate + CO2 (R05636, EC 2.2.1.7). Catalysed by 1-deoxy-D-xylulose-5-phosphate synthase: LMTR13_30360.
  [Enzyme]-cysteine + L-Cysteine => [Enzyme]-S-sulfanylcysteine. [Enzyme]-cysteine + L-Cysteine <=> [Enzyme]-S-sulfanylcysteine + L-Alanine (R07460, EC 2.8.1.7). Catalysed by cysteine desulfurase: LMTR13_21415, LMTR13_22375, LMTR13_26665.

Name of this pathway: Thiamine metabolism - Bradyrhizobium icense
KEGG pathway bic00730
Class: Metabolism > Metabolism of cofactors and vitamins
